Enzyme classification > EC_6 ligases > EC_6.1 ligase forming carbon-oxygen bond
Chara braunii, MapMan bin assignment (PLAZA 5.0)

Identifier: 50.6.1
Parent bin: Enzyme classification > EC_6 ligases

Genes assigned to this bin (3):
- CBR_g17670
- CBR_g32429
- CBR_g3851
